Glaciecola sp. 4H-3-7+YE-5
==========================

Carbohydrate-active enzymes of this genome, by CAZy family (locus or protein name [GenBank protein]).
Taxonomy ID: 983545
Lineage: cellular organisms; Bacteria; Pseudomonadati; Pseudomonadota; Gammaproteobacteria; Alteromonadales; Alteromonadaceae; Glaciecola; unclassified Glaciecola; Glaciecola sp. 4H-3-7+YE-5
Glycoside Hydrolases (GH) in 65 proteins; GlycosylTransferases (GT) in 38 proteins; Polysaccharide Lyases (PL) in 7 proteins; Carbohydrate Esterases (CE) in 5 proteins; Carbohydrate-Binding Modules (CBM) in 16 proteins

GH1 (1): Glaag_3724 [AEE24653.1]
GH2 (5): Glaag_3507 [AEE24439.1]; Glaag_0222 [AEE21191.1]; Glaag_3528 [AEE24460.1]; Glaag_2955 [AEE23892.1]; Glaag_3498 [AEE24430.1]
GH3 (5): Glaag_3503 [AEE24435.1]; Glaag_2613 [AEE23554.1]; Glaag_3721 [AEE24650.1]; Glaag_3726 [AEE24655.1]; Glaag_4041 [AEE24965.1]
GH5 (1): Glaag_3288 [AEE24222.1]
GH8 (1): Glaag_3338 [AEE24272.1]
GH10 (1): Glaag_1620 [AEE22576.1]
GH13 (7): Glaag_3019 [AEE23953.1]; Glaag_3800 [AEE24727.1]; Glaag_0458 [AEE21421.1]; Glaag_2078 [AEE23023.1]; Glaag_2101 [AEE23046.1]; Glaag_2864 [AEE23801.1]; Glaag_2491 [AEE23433.1]
GH16 (4): Glaag_3491 [AEE24423.1]; Glaag_1821 [AEE22769.1]; Glaag_3504 [AEE24436.1]; Glaag_3527 [AEE24459.1]
GH16+CBM102+CBM4+CBM102+GH16+CBM4 (1): Glaag_0101 [AEE21070.1]
GH23 (2): Glaag_4108 [AEE25032.1]; Glaag_1220 [AEE22181.1]
GH23+CBM50+CBM50+CBM50 (1): Glaag_1880 [AEE22826.1]
GH24 (1): Glaag_1510 [AEE22467.1]
GH29 (2): Glaag_3499 [AEE24431.1]; Glaag_3505 [AEE24437.1]
GH31 (2): Glaag_1462 [AEE22421.1]; Glaag_2489 [AEE23431.1]
GH36 (1): Glaag_3678 [AEE24607.1]
GH37 (1): Glaag_1810 [AEE22758.1]
GH42 (1): Glaag_2122 [AEE23067.1]
GH43 (1): Glaag_3719 [AEE24648.1]
GH43+CBM6 (1): Glaag_3521 [AEE24453.1]
GH50 (4): Glaag_1632 [AEE22588.1]; Glaag_1634 [AEE22590.1]; Glaag_2339 [AEE23284.1]; Glaag_2954 [AEE23891.1]
GH63 (1): Glaag_0424 [AEE21388.1]
GH73 (1): Glaag_1242 [AEE22203.1]
GH77 (1): Glaag_2697 [AEE23637.1]
GH86+CBM99 (1): Glaag_3492 [AEE24424.1]
GH94 (1): Glaag_1079 [AEE22040.1]
GH103 (3): Glaag_0921 [AEE21883.1]; Glaag_2772 [AEE23711.1]; Glaag_2854 [AEE23791.1]
GH117 (2): Glaag_2342 [AEE23287.1]; Glaag_3519 [AEE24451.1]
GH130 (1): Glaag_3290 [AEE24224.1]
GH171 (1): Glaag_4046 [AEE24970.1]
GH186 (1): Glaag_2842 [AEE23779.1]
GHnc (4): Glaag_2205 [AEE23150.1]; Glaag_3028 [AEE23962.1]; Glaag_2773 [AEE23712.1]; Glaag_2149 [AEE23094.1]
GT1 (1): Glaag_0214 [AEE21183.1]
GT2 (11): Glaag_2841 [AEE23778.1]; Glaag_0052 [AEE21021.1]; Glaag_1125 [AEE22086.1]; Glaag_1267 [AEE22228.1]; Glaag_3205 [AEE24139.1]; Glaag_3267 [AEE24201.1]; Glaag_4461 [AEE25373.1]; Glaag_1117 (fragment) [AEE22078.1]; Glaag_1123 [AEE22084.1]; Glaag_3213 [AEE24147.1]; Glaag_3314 [AEE24248.1]
GT4 (10): Glaag_0061 [AEE21030.1]; Glaag_0281 [AEE21250.1]; Glaag_0283 [AEE21252.1]; Glaag_0284 [AEE21253.1]; Glaag_3206 [AEE24140.1]; Glaag_3211 [AEE24145.1]; Glaag_3220 [AEE24154.1]; Glaag_3316 [AEE24250.1]; Glaag_3317 [AEE24251.1]; Glaag_3321 [AEE24255.1]
GT5 (1): Glaag_0085 [AEE21054.1]
GT19 (1): Glaag_3141 [AEE24075.1]
GT26 (1): Glaag_3318 [AEE24252.1]
GT28 (1): Glaag_0845 [AEE21808.1]
GT30 (1): Glaag_0062 [AEE21031.1]
GT35 (1): Glaag_2065 [AEE23010.1]
GT51 (2): Glaag_0562 [AEE21525.1]; Glaag_0738 [AEE21701.1]
GT81 (1): Glaag_2102 [AEE23047.1]
GT83 (2): Glaag_4463 [AEE25375.1]; Glaag_3265 [AEE24199.1]
GT119 (2): Glaag_0844 [AEE21807.1]; Glaag_2771 [AEE23710.1]
GT121 (1): Glaag_3222 [AEE24156.1]
GTnc (2): Glaag_1259 [AEE22220.1]; Glaag_1752 [AEE22702.1]
PL6 (3): Glaag_3633 [AEE24563.1]; Glaag_0815 [AEE21778.1]; Glaag_3654 [AEE24583.1]
PL7 (3): Glaag_3638 [AEE24568.1]; alginate lyase (Glaag_0816) [AEE21779.1]; Glaag_3632 [AEE24562.1]
PL17 (1): Glaag_3645 [AEE24574.1]
CE4 (2): Glaag_1946 [AEE22891.1]; Glaag_1576 [AEE22532.1]
CE9 (1): Glaag_4053 [AEE24977.1]
CE11 (1): Glaag_0851 [AEE21814.1]
CE20 (1): Glaag_1839 [AEE22785.1]
CBM35+GH26 (1): Glaag_3297 [AEE24231.1]
CBM41+CBM48+GH13 (1): Glaag_2302 [AEE23247.1]
CBM48+GH13 (3): Glaag_2696 [AEE23636.1]; Glaag_2695 [AEE23635.1]; Glaag_2154 [AEE23099.1]
CBM50 (3): Glaag_0024 [AEE20993.1]; Glaag_0316 [AEE21285.1]; Glaag_3841 [AEE24768.1]
CBM67+CBM67 (1): Glaag_0709 [AEE21672.1]
CBM101 (1): Glaag_1483 [AEE22441.1]